Coenzyme A biosynthesis in Candidatus Kryptobacter tengchongensis

Class: Cofactor biosynthesis. Proteins placed by automatic annotation (unreviewed entries).

Sub-pathway: CoA from (R)-pantothenate
Step 1 of 5: pantothenate kinase (EC 2.7.1.33). Genes: coaX (JGI24_01564, A0A656DC12)
  (R)-pantothenate + ATP = (R)-4'-phosphopantothenate + ADP + H(+) [RHEA:16373]
Step 3 of 5: phosphopantothenoylcysteine decarboxylase (EC 4.1.1.36); phosphopantothenate--cysteine ligase (CTP) (EC 6.3.2.5). Genes: coaBC (JGI24_00232, A0A656D3H1)
  N-[(R)-4-phosphopantothenoyl]-L-cysteine + H(+) = (R)-4'-phosphopantetheine + CO2 [RHEA:16793]
  (R)-4'-phosphopantothenate + L-cysteine + CTP = N-[(R)-4-phosphopantothenoyl]-L-cysteine + CMP + diphosphate + H(+) [RHEA:19397]
Step 5 of 5: dephospho-CoA kinase (EC 2.7.1.24). Genes: coaE (JGI24_01114, A0A656D9F4)
  3'-dephospho-CoA + ATP = ADP + CoA + H(+) [RHEA:18245]
